# Non-homologous end-joining - Streptomyces explomaris
KEGG pathway sexp03450
Organism: Streptomyces explomaris (Prokaryotes > Bacteria > Actinomycetota > Streptomyces)
The steps and any description are KEGG's general ones. This genome's genes are matched to them by orthology.
Only part of this genome's gene assignments is listed here.
Class: Genetic Information Processing > Replication and repair

Nonhomologous end joining (NHEJ) eliminates DNA double-strand breaks (DSBs) by direct ligation. NHEJ involves binding of the KU heterodimer to double-stranded DNA ends, recruitment of DNA-PKcs (MRX complex in yeast), processing of ends, and recruitment of the DNA ligase IV (LIG4)-XRCC4 complex, which brings about ligation. A recent study shows that bacteria accomplish NHEJ using just two proteins (Ku and DNA ligase), whereas eukaryotes require many factors. NHEJ repairs DSBs at all stages of the cell cycle, bringing about the ligation of two DNA DSBs without the need for sequence homology, and so is error-prone.

Genes
* ligD (SLV14_000628): bifunctional non-homologous end joining protein LigD [K01971; EC 6.5.1.1]
* ligD (SLV14_000826): bifunctional non-homologous end joining protein LigD [K01971; EC 6.5.1.1]
* ligD (SLV14_001457): bifunctional non-homologous end joining protein LigD [K01971; EC 6.5.1.1]
* ligD (SLV14_006766): bifunctional non-homologous end joining protein LigD [K01971; EC 6.5.1.1]
* SLV14_000827: Ku protein [K10979]
